2021364.4 (emmamglass/bacterialvaginosis_interactions): Fructose and mannose metabolism
Organism: Bifidobacteriaceae bacterium N170
7 reactions and 8 genes.
The model file names no subsystems; reactions are grouped by the subsystem or pathway that their identifiers have in BiGG, VMH, KEGG or MetaCyc, so a group may be only a fragment of its pathway.
The model names genes by KEGG entries, such as paus:NCTC13651_00925. These are probably homologs, not this organism's own genes.

1. D-Mannose 6-phosphate 1,6-phosphomutase, EC 5.4.2.8
   D-Mannose1-phosphate <=> D-mannose-6-phosphate  (cytosol)
   Genes: paus:NCTC13651_00925 or muc:MuYL_1149

2. L-Fuconate hydro-lyase, EC 4.2.1.68
   L-Fuconate => 2-Dehydro-3-deoxy-L-fuconate + H2O  (cytosol)
   Genes: gvg:HMPREF0421_20695

3. D-Fructose 1-phosphate D-glyceraldehyde-3-phosphate-lyase, EC 4.1.2.13
   D-fructose-1-phosphate <=> D-Glyceraldehyde + Glycerone-phosphate  (cytosol)
   Genes: gvg:HMPREF0421_20056

4. L-Fuculose-1-Phosphate Lactaldehyde-Lyase, EC 4.1.2.17
   L-Fuculose1-phosphate <=> L-Lactaldehyde + Glycerone-phosphate  (cytosol)
   Genes: rpne:NCTC8284_00979

5. L-fucose:NAD+ 1-oxidoreductase, EC 1.1.1.122
   L-Fucose + NAD <=> L-Fucono-1,5-lactone + NADH + H+  (cytosol)
   Genes: gvg:HMPREF0421_20694

6. Mannose-1-Phosphate Guanylyltransferase, EC 2.7.7.13
   GTP + D-Mannose1-phosphate => PPi + GDP-mannose  (cytosol)
   Genes: ful:C4N20_04100

7. ATP:D-fructose 6-phosphotransferase, EC 2.7.1.1, 2.7.1.4
   ATP + D-Fructose <=> ADP + H+ + 6-O-phosphonato-beta-D-fructofuranose  (cytosol)
   Genes: gvh:HMPREF9231_0350